Nucleotide Metabolism in Nitrobacter vulgaris Ab1
Subsystem of EMBL GEMs Nitrobacter vulgaris Ab1, a genome-scale metabolic model of Nitrobacter vulgaris Ab1. It holds 3 reactions and 3 genes.
The model file names no subsystems; reactions are grouped by the subsystem or pathway that their identifiers have in BiGG, VMH, KEGG or MetaCyc, so a group may be only a fragment of its pathway.

1. Adenylate kinase (Inorganic triphosphate) (ADK2), EC 2.7.4.3
   AMP + Inorganic triphosphate ⇌ ADP + Diphosphate  (cytosol)
   Genes: WP_079446345.1

2. CTP synthase  NH3 (CTPS1), EC 6.3.4.2
   ATP + Ammonium + UTP → ADP + CTP + 2 H+ + Phosphate  (cytosol)
   Genes: WP_079446990.1

3. 5-Methylcytosine aminohydrolase (MCSNAH), EC 3.5.4.1
   H+ + H2O + 5-Methylcytosine ⇌ Ammonium + Thymine  (cytosol)
   Genes: WP_079447575.1

Genes: WP_079446345.1, WP_079446990.1, WP_079447575.1